Methionine biosynthesis in Ornithinimicrobium avium AMA3305

Genome GCF_003351765.1 (Actinomycetota); 7 of 10 orthologous groups present.

- ThrA, Homoserine dehydrogenase (COG0460; EC 1.1.1.3): DV701_RS08350 (WP_114927904.1, 325 aa)
  (1) L-homoserine + NAD(+) = L-aspartate 4-semialdehyde + NADH + H(+). (2) L-homoserine + NADP(+) = L-aspartate 4-semialdehyde + NADPH + H(+)
- MetC, Cystathionine gamma-synthase (COG0626; EC 2.5.1.48): DV701_RS08790 (WP_114927977.1, 381 aa), DV701_RS10470 (WP_114928258.1, 369 aa), DV701_RS14405 (WP_114929239.1, 390 aa), DV701_RS15935 (WP_114929738.1, 406 aa)
  O-succinyl-L-homoserine + L-cysteine = L,L-cystathionine + succinate + H(+)
- MET2, Homoserine O-acetyltransferase (COG2021; EC 2.3.1.31): DV701_RS09015 (WP_114928015.1, 391 aa)
  L-homoserine + acetyl-CoA = O-acetyl-L-homoserine + CoA
- MET17, O-acetylhomoserine sulfhydrylase (COG2873; EC 2.5.1.49): DV701_RS09010 (WP_114928014.1, 450 aa)
  O-acetyl-L-homoserine + methanethiol = L-methionine + acetate + H(+)
- MetH1, Methionine synthase I (cobalamin-dependent), methyltransferase domain (COG0646; EC 2.1.1.13): DV701_RS08640 (WP_114927956.1, 1249 aa)
  (6S)-5-methyl-5,6,7,8-tetrahydrofolate + L-homocysteine = (6S)-5,6,7,8-tetrahydrofolate + L-methionine
- MetH2, Methionine synthase I, cobalamin-binding domain (COG1410; EC 2.1.1.13): DV701_RS08640 (WP_114927956.1, 1249 aa), DV701_RS16270 (WP_114929853.1, 310 aa)
  (6S)-5-methyl-5,6,7,8-tetrahydrofolate + L-homocysteine = (6S)-5,6,7,8-tetrahydrofolate + L-methionine
- MetK, S-adenosylmethionine synthetase (COG0192; EC 2.5.1.6): DV701_RS02020 (WP_114926859.1, 404 aa)
  L-methionine + ATP + H2O = S-adenosyl-L-methionine + phosphate + diphosphate
Not found in this genome: MetA (COG1897), MetE (COG0620), MetK2 (COG1812)
